RNA > regulation of transcription > unclassified;RNA > regulation of transcription > sigma like plant;RNA
Chlamydomonas reinhardtii, MapMan bin assignment (MapMan 3, JGI v5.5)

Parent bin: RNA > regulation of transcription > unclassified;RNA > regulation of transcription
Child terms with annotated genes: RNA > regulation of transcription > unclassified;RNA > regulation of transcription > sigma like plant;RNA > transcription (1)

RNA > regulation of transcription > unclassified;RNA > regulation of transcription > sigma like plant;RNA > transcription (1):
CHLRE_03g194950v5
